# Vancomycin resistance - Nocardia iowensis
KEGG pathway nie01502
Organism: Nocardia iowensis (Prokaryotes > Bacteria > Actinomycetota > Nocardia)
Derived from the reference map by orthology, which does not show that the pathway is active here.
Class: Human Diseases > Drug resistance: antimicrobial

Vancomycin (VCM) is a glycopeptide antibiotic agent that inhibits the synthesis of peptidolgycan in the production of bacterial cell walls. It is active in most Gram-positive bacteria and acts by binding to the D-Ala-D-Ala C-terminus of pentapeptide, thus blocking the addition of subunits to the peptidoglycan backbone. The resistance to VCM was first described among enterococci in the late 1980s in Europe. Subsequently, vancomycin-resistant enteococci (VRE) have been observed in many countries. The genes encoding resistance are carried on plasmids that can tranfer themselves from cell to cell and on tranponsons that can jump from plamids to the chromosome. Up to now, at least six resistance operon types are characterized, namely VanA, VanB, VanC, VanD, VanE and VanG. The VanA and VanB operons are detected on plasmids or in the chromosome, whereas the rest are found in the chromosome. In addition, Streptomyces, which is non-pathogenic, non-glycopeptide-producing actinomycete, also shows high-level resistance to VCM. In Streptomyces, novel genes (vanK and vanJ) are characterized with no counterparts found in the resistance clusters of pathogenic bacteria. The expression of vancomycin resistance pathway is induced by the VanS-VanR two component system, and D-Ala-D-Lac or D-Ala-D-Ser dipsipeptides are formed in place of D-Ala-D-Ala dipeptide. Thus, VCM cannot bind to pentadepsipeptide[D-Lac] or pentadepsipeptide[D-Ser]. The D-Ala-D-Lac variation shows high levels of resistance to VCM, especially in VanA type, wheras the D-Ala-D-Ser variation shows low levels of resistance. The modified pepidoglycan can interact with cross-linking enzymes (PBPs), thus cell wall is successfully formed.

## Interactions and regulation (reference wiring, genes placed by orthology)
* Key: -> activation, -| inhibition, => induced expression, =| repressed expression, --- binding, -+- dissociation, ..> indirect effect, -/- lost interaction, ... state change.
* Vancomycin is linked to KV110_10645 [vanSAc] (relation type not given)
* KV110_10645 [vanSAc] -> vanR-Sc (phosphorylation)
* vanR-Sc => KV110_08865 [vanX]; KV110_10655 [vanY]/KV110_26370 [vanY]

## Genes
* KV110_10645: HAMP domain-containing histidine kinase [K18351; EC 2.7.13.3]
* vanR-Sc (KV110_10650): VanSc-type vancomycin resistance response regulator transcription factor VanR [K18352]
* KV110_08865: M15 family metallopeptidase [K08641; EC 3.4.13.22]
* KV110_30565: D-alanine--D-alanine ligase [K01921; EC 6.3.2.4]
* alr (KV110_05630): alanine racemase [K01775; EC 5.1.1.1]
* KV110_11730: UDP-N-acetylmuramoyl-tripeptide--D-alanyl-D-alanine ligase [K01929; EC 6.3.2.10]
* mraY (KV110_11735): phospho-N-acetylmuramoyl-pentapeptide-transferase [K01000; EC 2.7.8.13]
* mraY (KV110_31280): phospho-N-acetylmuramoyl-pentapeptide-transferase [K01000; EC 2.7.8.13]
* murG (KV110_11750): undecaprenyldiphospho-muramoylpentapeptide beta-N-acetylglucosaminyltransferase [K02563; EC 2.4.1.227]
* KV110_17810: UDP-N-acetylglucosamine--N-acetylmuramyl-(pentapeptide) pyrophosphoryl-undecaprenol N-acetylglucosamine transferase [K02563; EC 2.4.1.227]
* KV110_10655: M15 family metallopeptidase [K07260; EC 3.4.17.14]
* KV110_26370: M15 family metallopeptidase [K07260; EC 3.4.17.14]
* KV110_10395: endonuclease/exonuclease/phosphatase family protein [K18353]
